Pathway: Thyroid hormone synthesis - Ailuropoda melanoleuca (giant panda)
KEGG pathway aml04918
Organism: Ailuropoda melanoleuca (giant panda) (Eukaryotes > Animals > Mammals > Carnivora)
Projected from a reference pathway through KEGG orthologs, so not all of it need apply to this organism.
Class: Organismal Systems > Endocrine system

Thyroid hormones triiodothyronine (T3) and thyroxine (T4) are essential for normal development, growth and metabolic homeostasis in all vertebrates, and synthesized in the thyroid gland. The functional unit of the thyroid gland is the follicle, delimited by a monolayer of thyrocytes. Polarized thyrocytes surround the follicular lumen; with their basal and apical surfaces facing the bloodstream and the lumen, respectively. To synthesize thyroid hormones, thyrocytes take up iodide at their basal side and concentrate it into the lumen. They also secrete in this lumen the specialized protein thyroglobulin (TG) which serves as a store for the hormones. In the follicular lumen oxidation of iodine, iodination of tyrosines (MIT, 3-monoiodotyrosine; DIT, 3,5-diiodotyrosine) and coupling of iodotyrosines takes place on tyrosine residues in TG, resulting in T3 and T4 synthesis. Iodinated TG is resorbed through the apical membrane and degraded to form T3/T4 in lysosomes; the T3/T4 is then secreted through the basal membrane.

Interactions and regulation (reference wiring, genes placed by orthology):
  TSHB/CGA activates TSHR.
  TSHR activates 100469231 [GNAS]/100473680 [GNAS] and GNAQ.
  GNAQ activates PLCB3 group (PLCB3, PLCB2, PLCB4, PLCB1).
  PLCB3 group activates Diacylglycerol and D-myo-Inositol 1,4,5-trisphosphate.
  D-myo-Inositol 1,4,5-trisphosphate activates ITPR1/ITPR2/ITPR3.
  Diacylglycerol activates PRKCA/PRKCB/PRKCG.
  PRKCA/PRKCB/PRKCG activates PAX8 and CREB1 group (CREB1, ATF2, ATF4, CREB3L3, CREB3L1, CREB3, CREB3L2, CREB3L4, CREB5, ATF6B).
  CREB1 group induces expression of TG.
  PAX8 induces expression of TG.
  100469231 [GNAS]/100473680 [GNAS] activates ADCY1 group (ADCY1, ADCY2, ADCY3, ADCY4, ADCY5, ADCY6, ADCY7, ADCY8, ADCY9).
  ADCY1 group activates 3',5'-Cyclic AMP.
  3',5'-Cyclic AMP activates PRKX/PRKACA/PRKACB.
  PRKX/PRKACA/PRKACB activates PAX8 and CREB1 group.
  ASGR2/100472530 [ASGR1] binds TG.
  117798071 [DUOXA2] activates 100469477 [DUOX].
  3-Iodo-L-tyrosine binds TG.
  3,5-Diiodo-L-tyrosine binds TG.
  Triiodothyronine binds TG.
  Thyroxine binds TG.
  LRP2 binds TG.

Genes:
  GSR (100472514): glutathione reductase [K00383; EC 1.8.1.7]
  TPO (100482359): thyroid peroxidase-like [K00431; EC 1.11.1.8]
  GPX2 (100466712): glutathione peroxidase 2 [K00432; EC 1.11.1.9]
  GPX3 (100473120): glutathione peroxidase 3-like [K00432; EC 1.11.1.9]
  GPX5 (100473987): epididymal secretory glutathione peroxidase-like [K00432; EC 1.11.1.9]
  GPX6 (100474240): glutathione peroxidase 6-like [K00432; EC 1.11.1.9]
  GPX8 (100475673): probable glutathione peroxidase 8-like [K00432; EC 1.11.1.9]
  GPX1 (100476968): glutathione peroxidase 1 [K00432; EC 1.11.1.9]
  100481682: glutathione peroxidase 1-like [K00432; EC 1.11.1.9]
  GPX7 (100484746): glutathione peroxidase 7 [K00432; EC 1.11.1.9]
  117798789: glutathione peroxidase 2-like [K00432; EC 1.11.1.9]
  FXYD2 (100469796): sodium/potassium-transporting ATPase subunit gamma-like [K01538]
  ATP1A3 (100477585): ATPase, Na+/K+ transporting, alpha 3 polypeptide [K01539; EC 7.2.2.13]
  ATP1A1 (100477989): sodium/potassium-transporting ATPase subunit alpha-1-like [K01539; EC 7.2.2.13]
  100480641: sodium/potassium-transporting ATPase subunit alpha-2-like [K01539; EC 7.2.2.13]
  ATP1A4 (100480890): ATPase, Na+/K+ transporting, alpha 4 polypeptide [K01539; EC 7.2.2.13]
  ATP1B2 (100468266): sodium/potassium-transporting ATPase subunit beta-2-like [K01540]
  ATP1B1 (100469080): sodium/potassium-transporting ATPase subunit beta-1-like [K01540]
  ATP1B4 (100481012): protein ATP1B4-like [K01540]
  ATP1B3 (100484596): sodium/potassium-transporting ATPase subunit beta-3-like [K01540]
  PRKCA (100477326): protein kinase C alpha type-like [K02677; EC 2.7.11.13]
  PRKCB (100478007): protein kinase C beta type-like [K02677, K19662; EC 2.7.11.13, 2.7.11.13]
  PRKCG (100484719): protein kinase C gamma type-like [K02677, K19663; EC 2.7.11.13, 2.7.11.13]
  TSHR (100476960): thyrotropin receptor-like [K04249]
  PRKX (100467490): serine/threonine-protein kinase PRKX-like [K04345; EC 2.7.11.11]
  PRKACA (100468252): cAMP-dependent protein kinase catalytic subunit alpha-like [K04345; EC 2.7.11.11]
  PRKACB (100469628): cAMP-dependent protein kinase catalytic subunit beta-like [K04345; EC 2.7.11.11]
  ATF4 (100476284): cyclic AMP-dependent transcription factor ATF-4-like [K04374]
  ATF2 (100474135): activating transcription factor 2 [K04450]
  100469231: neuroendocrine secretory protein 55 [K04632]
  100473680: guanine nucleotide-binding protein G(s) subunit alpha isoforms XLas-like [K04632]
  GNAQ (100464853): guanine nucleotide-binding protein G(q) subunit alpha-like [K04634]
  ITPR1 (100467161): inositol 1 [K04958]
  ITPR2 (100477888): inositol 1,4,5-trisphosphate receptor, type 2 [K04959]
  ITPR3 (100471747): inositol 1 [K04960]
  TSHB (100469951): thyrotropin subunit beta-like [K05251]
  PLCB3 (100465232): phospholipase C, beta 3 (phosphatidylinositol-specific) [K05858; EC 3.1.4.11]
  PLCB2 (100474779): phospholipase C, beta 2 [K05858; EC 3.1.4.11]
  PLCB4 (100480603): phospholipase C, beta 4 [K05858; EC 3.1.4.11]
  PLCB1 (100481755): phospholipase C, beta 1 (phosphoinositide-specific) [K05858; EC 3.1.4.11]
  CREB1 (100477711): cyclic AMP-responsive element-binding protein 1-like [K05870]
  LRP2 (100475386): low density lipoprotein receptor-related protein 2 [K06233]
  ADCY1 (100472777): adenylate cyclase type 1-like [K08041; EC 4.6.1.1]
  ADCY2 (100473195): adenylate cyclase 2 (brain) [K08042; EC 4.6.1.1]
  ADCY3 (100471164): adenylate cyclase 8 (brain) [K08043; EC 4.6.1.1]
  ADCY4 (100471940): adenylate cyclase 4 [K08044; EC 4.6.1.1]
  ADCY5 (100482519): adenylate cyclase 5 [K08045; EC 4.6.1.1]
  ADCY6 (100476922): adenylate cyclase type 6 isoform X2 [K08046; EC 4.6.1.1]
  ADCY7 (100466965): adenylate cyclase type 7-like [K08047; EC 4.6.1.1]
  ADCY8 (100474121): adenylate cyclase 8 (brain) [K08048; EC 4.6.1.1]
  ADCY9 (100476495): adenylate cyclase 9 [K08049; EC 4.6.1.1]
  CANX (100466992): calnexin-like [K08054]
  CGA (100480190): glycoprotein hormones, alpha polypeptide [K08522]
  CREB5 (100474261): cyclic AMP-responsive element-binding protein 5-like [K09047]
  CREB3L3 (100465448): cyclic AMP-responsive element-binding protein 3-like protein 3-like [K09048]
  CREB3L1 (100470867): cyclic AMP-responsive element-binding protein 3-like protein 1-like [K09048]
  CREB3 (100472104): cyclic AMP-responsive element-binding protein 3-like [K09048]
  CREB3L2 (100483482): cAMP responsive element binding protein 3-like 2 [K09048]
  CREB3L4 (100484531): cyclic AMP-responsive element-binding protein 3-like protein 4-like [K09048]
  ATF6B (100476017): activating transcription factor 6 beta [K09049]
  PAX8 (100480115): paired box protein Pax-8 [K09293]
  NKX2-1 (100465610): homeobox protein Nkx-2.1 isoform X1 [K09342]
  FOXE1 (105235705): LOW QUALITY PROTEIN: forkhead box protein E1 [K09398]
  HSP90B1 (100474020): endoplasmin-like [K09487]
  HSPA5 (100480574): 78 kDa glucose-regulated protein-like [K09490; EC 5.6.1.10]
  PDIA4 (100465925): protein disulfide-isomerase A4-like [K09582; EC 5.3.4.1]
  100472530: asialoglycoprotein receptor 1 [K10063]
  ASGR2 (100472282): asialoglycoprotein receptor 2 isoform X3 [K10064]
  TG (100472422): thyroglobulin [K10809]
  100469477: LOW QUALITY PROTEIN: dual oxidase 2 [K13411; EC 1.6.3.1, 1.11.1.-]
  SLC5A5 (100476368): sodium\/iodide cotransporter [K14385]
  SLC26A4 (100477124): pendrin isoform X2 [K14702]
  ALB (100471645): serum albumin [K16141]
  IYD (100476845): iodotyrosine deiodinase 1 [K17231; EC 1.21.1.1]
  117798071: dual oxidase maturation factor 2 [K17232]
  TTR (100467689): transthyretin [K20731]
  SERPINA7 (100480212): thyroxine-binding globulin isoform X2 [K20734]
